A KEGG organism pathway
Organism: Rhodomicrobium vannielii (Prokaryotes > Bacteria > Alphaproteobacteria > Rhodomicrobium)
Derived from the reference map by orthology, which does not show that the pathway is active here.

Reactions:
- 2,4-Diamino-6-nitrotoluene <=> 2,4-Diamino-6-hydroxylaminotoluene (R08034, EC 1.12.99.6). Catalysed by hydrogenase large subunit: Rvan_0965; hydrogenase small subunit: Rvan_0964; uptake hydrogenase small subunit: Rvan_0982; uptake hydrogenase large subunit: Rvan_0974, Rvan_0983.
- 2,4-Diamino-6-hydroxylaminotoluene <=> 2,4,6-Triaminotoluene (R08035, EC 1.8.1.22). Catalysed by dissimilatory sulfite reductase alpha subunit: Rvan_0600; dissimilatory sulfite reductase beta subunit: Rvan_0599; dissimilatory sulfite reductase flavoprotein subunit: Rvan_0592.

Name of this pathway: Nitrotoluene degradation - Rhodomicrobium vannielii
KEGG pathway rva00633
Class: Metabolism > Xenobiotics biodegradation and metabolism
